Urea degradation in Cylindrospermum stagnale PCC 7417

Class: Nitrogen metabolism. Proteins placed by automatic annotation (unreviewed entries).

Sub-pathway: CO(2) and NH(3) from urea (urease route)
Step 1 of 1: urease (EC 3.5.1.5). Genes: ureC (Cylst_4729, K9X2V6), ureB (Cylst_4734, K9X2W1), ureA (Cylst_4735, K9X3X7)
  urea + 2 H2O + H(+) = hydrogencarbonate + 2 NH4(+) [RHEA:20557]
